Organism: Trochodendron aralioides
Source: MapMan bin assignment (PLAZA 5.0)

Threonylcarbamoyl-AMP synthase (3):
TAR629G1757, TAR623G1761, TAR633G2157

KEOPS/EKC threonylcarbamoyl-AMP synthase complex (6):
TAR362G0723, TAR365G0105, TAR636G2941, TAR633G0687, TAR633G1205, TAR376G0695

Mitochondrial tRNA threonylcarbamoyl transferase (3):
TAR374G0513, TAR375G0004, TAR374G1545

TRNA (1):
TAR383G0527

MapMan bin: RNA processing > RNA modification > N6-threonylcarbamoylation
Identifier: 16.5.2
Parent bin: RNA processing > RNA modification
Child terms with annotated genes: RNA processing > RNA modification > N6-threonylcarbamoylation > threonylcarbamoyl-AMP synthase (SUA5) (3); RNA processing > RNA modification > N6-threonylcarbamoylation > KEOPS/EKC threonylcarbamoyl-AMP synthase complex (6); RNA processing > RNA modification > N6-threonylcarbamoylation > mitochondrial tRNA threonylcarbamoyl transferase (3); RNA processing > RNA modification > N6-threonylcarbamoylation > tRNA adenine-N6-methyltransferase (1)
